Organism: Halopseudomonas litoralis. Proteins placed by automatic annotation (unreviewed entries).

Sub-pathway: L-threonine from L-aspartate
Step 1 of 5: aspartate kinase (EC 2.7.2.4). Genes: SAMN05216198_2194 (A0A1H1T3E8)
  L-aspartate + ATP = 4-phospho-L-aspartate + ADP [RHEA:23776]
Step 2 of 5: aspartate-semialdehyde dehydrogenase (EC 1.2.1.11). Genes: asd (SAMN05216198_1889, A0A1H1S045)
  L-aspartate 4-semialdehyde + phosphate + NADP(+) = 4-phospho-L-aspartate + NADPH + H(+) [RHEA:24284]
Step 3 of 5: homoserine dehydrogenase (EC 1.1.1.3). Genes: SAMN05216198_0398 (A0A1H1LUC5)
  L-homoserine + NAD(+) = L-aspartate 4-semialdehyde + NADH + H(+) [RHEA:15757]
Step 4 of 5: homoserine kinase (EC 2.7.1.39). Genes: thrB (SAMN05216198_3586, A0A1H1XDF8)
  L-homoserine + ATP = O-phospho-L-homoserine + ADP + H(+) [RHEA:13985]
Step 5 of 5: threonine synthase (EC 4.2.3.1). Genes: SAMN05216198_0399 (A0A1H1LUF7)
  O-phospho-L-homoserine + H2O = L-threonine + phosphate [RHEA:10840]

Pathway: L-threonine biosynthesis (amino-acid biosynthesis) in Halopseudomonas litoralis.
